Organism: Oryza sativa Kitaake
Source: MapMan bin assignment (PLAZA 5.0)

Genes assigned to this bin (3):
- OsKitaake11g009400
- OsKitaake12g013300
- OsKitaake12g013200

MapMan bin: Phytohormone action > auxin > conjugation and degradation > indole-3-acetic acid carboxyl methyltransferase (MES17)
Identifier: 11.2.3.2
Parent bin: Phytohormone action > auxin > conjugation and degradation
